EMBL GEMs Thermodesulfobacterium hydrogeniphilum DSM 14290: Pyruvate metabolism
Organism: Thermodesulfobacterium hydrogeniphilum DSM 14290
3 reactions and 2 genes.
The model file names no subsystems; reactions are grouped by the subsystem or pathway that their identifiers have in BiGG, VMH, KEGG or MetaCyc, so a group may be only a fragment of its pathway.

1. Acetyl-CoA synthetase, EC 6.2.1.1
   Acetate + ATP + CoA → Acetyl-CoA + AMP + Diphosphate  (cytosol)
   Genes: WP_038054848.1

2. D-lactate dehydrogenase, EC 1.1.1.28
   D-Lactate + NAD+ ⇌ H+ + NADH + Pyruvate  (cytosol)
   Genes: WP_051920350.1

3. Pyruvate synthase
   CoA + 2 Flavodoxin semi oxidized + Pyruvate → Acetyl-CoA + CO2 + 2 Flavodoxin reduced + H+  (cytosol)